Ribosome 50S subunit in Candidate division TM6 bacterium GW2011 GWF2 28 16

Genome GCA_001029715.1 (Other_Bacteria); 29 of 33 orthologous groups present.

- RplA, Ribosomal protein L1 (COG0081): US01_C0001G0872 (AKM81791.1, 242 aa)
- RplB, Ribosomal protein L2 (COG0090): US01_C0001G0209 (AKM81168.1, 278 aa)
- RplC, Ribosomal protein L3 (COG0087): US01_C0001G0206 (AKM81165.1, 247 aa)
- RplD, Ribosomal protein L4 (COG0088): US01_C0001G0207 (AKM81166.1, 214 aa)
- RplE, Ribosomal protein L5 (COG0094): US01_C0001G0218 (AKM81177.1, 187 aa)
- RplF, Ribosomal protein L6P/L9E (COG0097): US01_C0001G0221 (AKM81180.1, 179 aa)
- RplJ, Ribosomal protein L10 (COG0244): US01_C0001G0880 (AKM81799.1, 167 aa)
- RplK, Ribosomal protein L11 (COG0080): US01_C0001G0871 (AKM81790.1, 140 aa)
- RplL, Ribosomal protein L7/L12 (COG0222): US01_C0001G0881 (AKM81800.1, 130 aa)
- RplM, Ribosomal protein L13 (COG0102): US01_C0001G0233 (AKM81192.1, 144 aa)
- RplN, Ribosomal protein L14 (COG0093): US01_C0001G0216 (AKM81175.1, 124 aa)
- RplO, Ribosomal protein L15 (COG0200): US01_C0001G0224 (AKM81183.1, 146 aa)
- RplP, Ribosomal protein L16/L10AE (COG0197): US01_C0001G0213 (AKM81172.1, 135 aa)
- RplQ, Ribosomal protein L17 (COG0203): US01_C0001G0232 (AKM81191.1, 167 aa)
- RplR, Ribosomal protein L18 (COG0256): US01_C0001G0222 (AKM81181.1, 119 aa)
- RplS, Ribosomal protein L19 (COG0335): US01_C0001G0618 (AKM81561.1, 117 aa)
- RplT, Ribosomal protein L20 (COG0292): US01_C0001G0736 (AKM81662.1, 117 aa)
- RplU, Ribosomal protein L21 (COG0261): US01_C0001G0557 (AKM81506.1, 104 aa)
- RplV, Ribosomal protein L22 (COG0091): US01_C0001G0211 (AKM81170.1, 183 aa)
- RplW, Ribosomal protein L23 (COG0089): US01_C0001G0208 (AKM81167.1, 99 aa)
- RplX, Ribosomal protein L24 (COG0198): US01_C0001G0217 (AKM81176.1, 111 aa)
- RplY, Ribosomal protein L25 (general stress protein Ctc) (COG1825): US01_C0001G0040 (AKM81004.1, 226 aa)
- RpmA, Ribosomal protein L27 (COG0211): US01_C0001G0555 (AKM81504.1, 85 aa)
- RpmB, Ribosomal protein L28 (COG0227): US01_C0001G0852 (AKM81775.1, 70 aa)
- RpmC, Ribosomal protein L29 (COG0255): US01_C0001G0214 (AKM81173.1, 68 aa)
- RpmE, Ribosomal protein L31 (COG0254): US01_C0001G0802 (AKM81725.1, 115 aa)
- RpmG, Ribosomal protein L33 (COG0267): US01_C0001G0862 (AKM81784.1, 67 aa)
- RpmH, Ribosomal protein L34 (COG0230): US01_C0001G0033 (AKM80997.1, 48 aa)
- RpmI, Ribosomal protein L35 (COG0291): US01_C0001G0735 (AKM81661.1, 67 aa)
Not found in this genome: RplI (COG0359), RpmD (COG1841), RpmF (COG0333), RpmJ (COG0257)
